Pathway: Dopaminergic synapse - Callithrix jacchus (white-tufted-ear marmoset)
KEGG pathway cjc04728
Organism: Callithrix jacchus (white-tufted-ear marmoset) (Eukaryotes > Animals > Mammals > Primates)
The steps and any description are KEGG's general ones. This genome's genes are matched to them by orthology.
Class: Organismal Systems > Nervous system

## Interactions and regulation (reference wiring, genes placed by orthology)
  Key: -> activation, -| inhibition, => induced expression, =| repressed expression, --- binding, -+- dissociation, ..> indirect effect, -/- lost interaction, ... state change.
  Dopamine -> DRD2; DRD1; DRD5; DRD3/DRD4
  DRD2 -| TH (indirect effect)
  DRD5 -> GNAQ; GNAS/GNAL/103787209 [GNAS]
  GNAS/GNAL/103787209 [GNAS] -> ADCY5
  ADCY5 -> 3',5'-Cyclic AMP
  3',5'-Cyclic AMP -> PRKACG group (PRKACG, PRKACA, PRKACB, 100407753 [PKA], 100408115 [PKA], 100409206 [PKA], 118151333 [PKA])
  PRKACG group -> CREB1 group (CREB1, ATF2, ATF4, CREB3L3, CREB3L1, CREB3, CREB3L2, CREB3L4, CREB5, ATF6B); PPP1R1B; CACNA1C/CACNA1D; GRIN2A/GRIN2B; GRIA1 group (GRIA1, GRIA2, GRIA3, GRIA4) (phosphorylation)
  PRKACG group -> MAPK11 group (MAPK11, MAPK12, MAPK14, MAPK13, MAPK9, MAPK10, MAPK8) (indirect effect)
  PRKACG group -| SCN1A (phosphorylation)
  MAPK11 group -> FOS
  PPP1R1B -| PPP1CB group (PPP1CB, PPP1CA, PPP1CC, 100391612 [PPP1C], 100410496 [PPP1C])
  PPP1CB group -| CACNA1C/CACNA1D; GRIN2A/GRIN2B; GRIA1 group (dephosphorylation)
  GNAQ -> PLCB2 group (PLCB2, PLCB3, PLCB1, PLCB4)
  PLCB2 group -> D-myo-Inositol 1,4,5-trisphosphate; Diacylglycerol
  D-myo-Inositol 1,4,5-trisphosphate -> ITPR1/ITPR2/100390843 [ITPR3]
  Diacylglycerol -> PRKCA/PRKCB/PRKCG
  PRKCA/PRKCB/PRKCG -> FOS
  DRD1 -> GNAQ; GNAS/GNAL/103787209 [GNAS]
  DRD1 --- CALY
  DRD2 -> SLC6A3
  DRD2 -> GNAI1 group (GNAI1, GNAI2, GNAI3, GNAO1, GNB1, GNB2, GNB3, GNB4, GNB5, GNG2, GNG3, GNG4, GNG7, GNG8, GNG10, GNG11, GNG12, GNG14, GNG13, GNGT1, GNGT2, LOC103787193, 108590740 [GNG5], LOC108593490, 118150544 [GNG5], LOC128930422, 108588980 [GNG10]); the complex of ARRB1/ARRB2 + PPP2CB group (PPP2CB, PPP2CA, PPP2R1B, PPP2R1A, PPP2R2D, PPP2R2C, PPP2R2A, PPP2R2B, PPP2R3A, PPP2R3C, PPP2R3B, PPP2R5B, PPP2R5A, PPP2R5E, PPP2R5D, PPP2R5C, 128928017 [PPP2R3])
  GNAI1 group -> KCNJ3 group (KCNJ3, KCNJ6, KCNJ9, KCNJ5); PLCB2 group
  GNAI1 group -| CACNA1A/CACNA1B; SCN1A; ADCY5
  DRD3/DRD4 -> GNAI1 group
  Calcium cation -> CALM2 group (CALM2, CALM1, CALML6, CALML4, CALM3, CALML5, CALML3, 118148021 [CALM]); PRKCA/PRKCB/PRKCG; CREB1 group
  CALM2 group -> PPP3CA/PPP3CC/PPP3CB; CAMK2A group (CAMK2A, CAMK2D, CAMK2G, CAMK2B, LOC100391424)
  PPP3CA/PPP3CC/PPP3CB -| PPP1R1B; CACNA1C/CACNA1D (dephosphorylation)
  PPP2CB group -| AKT2/AKT3/AKT1 (dephosphorylation)
  AKT2/AKT3/AKT1 -| GSK3A/GSK3B (phosphorylation)
  GSK3A/GSK3B -| GRIN2A/GRIN2B; the complex of KIF5A/KIF5B/KIF5C + GRIA1 group (indirect effect)
  GSK3A/GSK3B -> the complex of CLOCK + BMAL1 (indirect effect)

## Genes
  MAOB (100403544): amine oxidase [flavin-containing] B isoform X1 [K00274; EC 1.4.3.4]
  MAOA (100407187): amine oxidase [flavin-containing] A [K00274; EC 1.4.3.4]
  TH (100393454): tyrosine 3-monooxygenase isoform X1 [K00501; EC 1.14.16.2]
  LRTOMT (100397546): leucine rich transmembrane and O-methyltransferase domain containing [K00545; EC 2.1.1.6]
  COMT (100412305): catechol O-methyltransferase isoform X2 [K00545; EC 2.1.1.6]
  DDC (100402255): aromatic-L-amino-acid decarboxylase isoform X1 [K01593; EC 4.1.1.28, 4.1.1.105]
  CALM2 (100386819): calmodulin-2 isoform X2 [K02183]
  CALM1 (100390180): calmodulin-1 [K02183]
  CALML6 (100392199): calmodulin-like protein 6 isoform X1 [K02183]
  CALML4 (100396690): calmodulin-like protein 4 isoform X2 [K02183]
  CALM3 (100406081): calmodulin-3 [K02183]
  CALML5 (100407929): calmodulin like 5 [K02183]
  CALML3 (100408289): calmodulin-like protein 3 [K02183]
  CALML5 (108592443): calmodulin-like protein 5 [K02183]
  118148021: calmodulin-1-like [K02183]
  CLOCK (100407407): circadian locomoter output cycles protein kaput isoform X1 [K02223; EC 2.3.1.48]
  BMAL1 (100396695): basic helix-loop-helix ARNT-like protein 1 isoform X1 [K02296]
  PRKCA (100391814): protein kinase C alpha type [K02677; EC 2.7.11.13]
  GSK3B (100387683): glycogen synthase kinase-3 beta isoform X1 [K03083; EC 2.7.11.26]
  PPP2R1B (100408674): serine/threonine-protein phosphatase 2A 65 kDa regulatory subunit A beta isoform isoform X3 [K03456]
  PPP2R1A (100413664): serine/threonine-protein phosphatase 2A 65 kDa regulatory subunit A alpha isoform [K03456]
  DRD1 (100398535): D(1A) dopamine receptor [K04144]
  DRD2 (100400797): D(2) dopamine receptor isoform X1 [K04145]
  DRD3 (100398788): dopamine receptor D3 [K04146]
  DRD4 (100410254): dopamine receptor D4 [K04147]
  CACNA1A (100390599): voltage-dependent P/Q-type calcium channel subunit alpha-1A isoform X1 [K04344]
  PRKACG (100392123): LOW QUALITY PROTEIN: cAMP-dependent protein kinase catalytic subunit gamma [K04345; EC 2.7.11.11]
  PRKACA (100400737): LOW QUALITY PROTEIN: cAMP-dependent protein kinase catalytic subunit alpha [K04345; EC 2.7.11.11]
  PRKACB (100407692): cAMP-dependent protein kinase catalytic subunit beta isoform X1 [K04345; EC 2.7.11.11]
  100407753: cAMP-dependent protein kinase catalytic subunit alpha [K04345; EC 2.7.11.11]
  100408115: cAMP-dependent protein kinase catalytic subunit gamma-like [K04345; EC 2.7.11.11]
  100409206: cAMP-dependent protein kinase catalytic subunit gamma-like [K04345; EC 2.7.11.11]
  118151333: cAMP-dependent protein kinase catalytic subunit alpha-like [K04345; EC 2.7.11.11]
  GNG12 (100394978): guanine nucleotide-binding protein G(I)/G(S)/G(O) subunit gamma-12 [K04347]
  GNG14 (100396640): LOW QUALITY PROTEIN: putative guanine nucleotide-binding protein G(I)/G(S)/G(O) subunit gamma-14 [K04347]
  PPP3CA (100386369): protein phosphatase 3 catalytic subunit alpha isoform X1 [K04348; EC 3.1.3.16]
  PPP3CC (100386452): serine/threonine-protein phosphatase 2B catalytic subunit gamma isoform isoform X5 [K04348; EC 3.1.3.16]
  PPP3CB (100387059): serine/threonine-protein phosphatase 2B catalytic subunit beta isoform isoform X4 [K04348; EC 3.1.3.16]
  PPP2R2D (100385385): serine/threonine-protein phosphatase 2A 55 kDa regulatory subunit B delta isoform isoform X1 [K04354]
  PPP2R2C (100386371): protein phosphatase 2, regulatory subunit B, gamma isoform X3 [K04354]
  PPP2R2A (100407485): serine/threonine-protein phosphatase 2A 55 kDa regulatory subunit B alpha isoform isoform X3 [K04354]
  PPP2R2B (100407627): serine/threonine-protein phosphatase 2A 55 kDa regulatory subunit B beta isoform isoform X6 [K04354]
  ATF4 (100392193): cyclic AMP-dependent transcription factor ATF-4 [K04374]
  FOS (100390054): protein c-Fos [K04379]
  PPP2CB (100395261): serine/threonine-protein phosphatase 2A catalytic subunit beta isoform [K04382; EC 3.1.3.16]
  PPP2CA (100398536): serine/threonine-protein phosphatase 2A catalytic subunit alpha isoform [K04382; EC 3.1.3.16]
  ARRB1 (100385378): beta-arrestin-1 isoform X1 [K04439]
  ARRB2 (100387113): beta-arrestin-2 [K04439]
  MAPK9 (100387686): mitogen-activated protein kinase 9 isoform X1 [K04440; EC 2.7.11.24]
  MAPK10 (100390109): mitogen-activated protein kinase 10 isoform X7 [K04440; EC 2.7.11.24]
  MAPK8 (100392721): mitogen-activated protein kinase 8 isoform X1 [K04440; EC 2.7.11.24]
  MAPK11 (100396611): mitogen-activated protein kinase 11 [K04441; EC 2.7.11.24]
  MAPK12 (100396967): mitogen-activated protein kinase 12 [K04441; EC 2.7.11.24]
  MAPK14 (100404377): mitogen-activated protein kinase 14 isoform X2 [K04441; EC 2.7.11.24]
  MAPK13 (100405093): mitogen-activated protein kinase 13 isoform X1 [K04441; EC 2.7.11.24]
  ATF2 (100414156): cyclic AMP-dependent transcription factor ATF-2 [K04450]
  AKT2 (100388080): RAC-beta serine/threonine-protein kinase isoform X1 [K04456; EC 2.7.11.1]
  AKT3 (100399039): RAC-gamma serine/threonine-protein kinase isoform X6 [K04456; EC 2.7.11.1]
  AKT1 (100404447): RAC-alpha serine/threonine-protein kinase isoform X1 [K04456; EC 2.7.11.1]
  CAMK2A (100390938): calcium/calmodulin-dependent protein kinase type II subunit alpha isoform X1 [K04515; EC 2.7.11.17]
  LOC100391424 (100391424): calcium\/calmodulin-dependent protein kinase type II subunit delta-like [K04515; EC 2.7.11.17]
  CAMK2D (100397956): calcium/calmodulin-dependent protein kinase type II subunit delta isoform X9 [K04515; EC 2.7.11.17]
  CAMK2G (100405903): calcium/calmodulin-dependent protein kinase type II subunit gamma isoform X1 [K04515; EC 2.7.11.17]
  CAMK2B (100410352): calcium/calmodulin-dependent protein kinase type II subunit beta isoform X4 [K04515; EC 2.7.11.17]
  GNAO1 (100389396): guanine nucleotide-binding protein G(o) subunit alpha isoform X1 [K04534]
  GNAO1 (103789429): guanine nucleotide-binding protein G(o) subunit alpha-like [K04534]
  GNB1 (100412968): guanine nucleotide-binding protein G(I)/G(S)/G(T) subunit beta-1 isoform X2 [K04536]
  GNB2 (100395033): guanine nucleotide-binding protein G(I)/G(S)/G(T) subunit beta-2 [K04537]
  GNB4 (100395633): guanine nucleotide-binding protein subunit beta-4 isoform X1 [K04538]
  GNB5 (100415506): guanine nucleotide-binding protein subunit beta-5 isoform X2 [K04539]
  GNG3 (100397915): guanine nucleotide-binding protein G(I)/G(S)/G(O) subunit gamma-3 [K04540]
  GNG4 (100411028): guanine nucleotide-binding protein G(I)/G(S)/G(O) subunit gamma-4 [K04541]
  LOC103787193 (103787193): guanine nucleotide-binding protein G(I)/G(S)/G(O) subunit gamma-5 [K04542]
  108590740: guanine nucleotide-binding protein G(I)/G(S)/G(O) subunit gamma-5-like [K04542]
  LOC108593490 (108593490): guanine nucleotide-binding protein G(I)/G(S)/G(O) subunit gamma-5-like [K04542]
  118150544: guanine nucleotide-binding protein G(I)/G(S)/G(O) subunit gamma-5-like [K04542]
  LOC128930422 (128930422): guanine nucleotide-binding protein G(I)/G(S)/G(O) subunit gamma-5 [K04542]
  GNG7 (100411155): guanine nucleotide-binding protein G(I)/G(S)/G(O) subunit gamma-7 [K04543]
  GNG8 (108589488): guanine nucleotide-binding protein G(I)/G(S)/G(O) subunit gamma-8 [K04544]
  GNG10 (100385281): guanine nucleotide-binding protein G(I)/G(S)/G(O) subunit gamma-10 [K04545]
  108588980: guanine nucleotide-binding protein G(I)/G(S)/G(O) subunit gamma-10-like [K04545]
  GNG11 (100412160): guanine nucleotide-binding protein G(I)/G(S)/G(O) subunit gamma-11 [K04546]
  GNG13 (108594009): guanine nucleotide-binding protein G(I)/G(S)/G(O) subunit gamma-13 [K04547]
  GNGT1 (100412503): guanine nucleotide-binding protein G(T) subunit gamma-T1 [K04548]
  GNGT2 (100394732): guanine nucleotide-binding protein G(I)/G(S)/G(O) subunit gamma-T2 [K04549]
  GNAI1 (100388113): guanine nucleotide-binding protein G(i) subunit alpha-1 [K04630]
  GNAI2 (100404474): guanine nucleotide-binding protein G(i) subunit alpha-2 isoform X1 [K04630]
  GNAI3 (100405745): guanine nucleotide-binding protein G(i) subunit alpha-3 isoform X1 [K04630]
  GNAS (100408515): guanine nucleotide-binding protein G(s) subunit alpha isoforms XLas isoform X2 [K04632]
  103787209: guanine nucleotide-binding protein G(s) subunit alpha [K04632]
  GNAL (100387535): guanine nucleotide-binding protein G(olf) subunit alpha isoform X1 [K04633]
  GNAQ (100403006): guanine nucleotide-binding protein G(q) subunit alpha isoform X2 [K04634]
  SCN1A (100386406): voltage-gated sodium channel type I alpha [K04833]
  CACNA1B (100390442): voltage-dependent N-type calcium channel subunit alpha-1B isoform X1 [K04849]
  CACNA1C (100406735): voltage-dependent L-type calcium channel subunit alpha-1C isoform X36 [K04850]
  CACNA1D (100397940): voltage-dependent L-type calcium channel subunit alpha-1D isoform X11 [K04851]
  ITPR1 (100385763): inositol 1,4,5-trisphosphate receptor type 1 [K04958]
  ITPR2 (118144170): inositol 1,4,5-trisphosphate receptor type 2 isoform X1 [K04959]
  100390843: inositol 1,4,5-trisphosphate receptor type 3 isoform X1 [K04960]
  KCNJ3 (100410336): G protein-activated inward rectifier potassium channel 1 isoform X2 [K04997]
  KCNJ5 (100412518): G protein-activated inward rectifier potassium channel 4 [K04999]
  KCNJ6 (100389403): G protein-activated inward rectifier potassium channel 2 [K05000]
  KCNJ9 (100401709): G protein-activated inward rectifier potassium channel 3 isoform X1 [K05002]
  SLC6A3 (100393968): sodium-dependent dopamine transporter [K05036]
  GRIA1 (100389125): glutamate receptor 1 isoform X1 [K05197]
  GRIA2 (100392029): glutamate receptor 2 isoform X2 [K05198]
  GRIA3 (100399063): glutamate receptor 3 isoform X1 [K05199]
  GRIA4 (100398622): glutamate receptor 4 isoform X4 [K05200]
  GRIN2A (100411569): glutamate receptor ionotropic, NMDA 2A isoform X2 [K05209]
  GRIN2B (100415252): glutamate receptor ionotropic, NMDA 2B isoform X1 [K05210]
  DRD5 (100408128): D(1B) dopamine receptor [K05840]
  PLCB2 (100386921): 1-phosphatidylinositol 4,5-bisphosphate phosphodiesterase beta-2 isoform X1 [K05858; EC 3.1.4.11]
  PLCB3 (100400803): 1-phosphatidylinositol 4,5-bisphosphate phosphodiesterase beta-3 isoform X1 [K05858; EC 3.1.4.11]
  PLCB1 (100409716): 1-phosphatidylinositol 4,5-bisphosphate phosphodiesterase beta-1 isoform X1 [K05858; EC 3.1.4.11]
  PLCB4 (100410075): 1-phosphatidylinositol 4,5-bisphosphate phosphodiesterase beta-4 isoform X3 [K05858; EC 3.1.4.11]
  CREB1 (100407681): cyclic AMP-responsive element-binding protein 1 isoform X1 [K05870]
  100391612: serine/threonine-protein phosphatase PP1-gamma catalytic subunit-like [K06269; EC 3.1.3.16]
  PPP1CB (100394435): serine/threonine-protein phosphatase PP1-beta catalytic subunit isoform X1 [K06269; EC 3.1.3.16]
  PPP1CA (100396453): serine/threonine-protein phosphatase PP1-alpha catalytic subunit [K06269; EC 3.1.3.16]
  PPP1CC (100402258): serine/threonine-protein phosphatase PP1-gamma catalytic subunit [K06269; EC 3.1.3.16]
  100410496: serine/threonine-protein phosphatase PP1-gamma catalytic subunit-like [K06269; EC 3.1.3.16]
  GNB3 (100407336): guanine nucleotide-binding protein G(I)/G(S)/G(T) subunit beta-3 [K07825]
  GNG2 (100391372): guanine nucleotide-binding protein G(I)/G(S)/G(O) subunit gamma-2 [K07826]
  ADCY5 (100412782): adenylate cyclase type 5 isoform X1 [K08045; EC 4.6.1.1]
  SLC18A2 (100395730): synaptic vesicular amine transporter [K08155]
  SLC18A1 (100405909): chromaffin granule amine transporter isoform X1 [K08155]
  GSK3A (100414131): glycogen synthase kinase-3 alpha [K08822; EC 2.7.11.26]
  CREB5 (100392579): cyclic AMP-responsive element-binding protein 5 isoform X6 [K09047]
  CREB3L3 (100394351): cyclic AMP-responsive element-binding protein 3-like protein 3 [K09048]
  CREB3L1 (100406635): cyclic AMP-responsive element-binding protein 3-like protein 1 isoform X1 [K09048]
  CREB3 (100408954): cyclic AMP-responsive element-binding protein 3 isoform X1 [K09048]
  CREB3L2 (100409637): cyclic AMP-responsive element-binding protein 3-like protein 2 isoform X1 [K09048]
  CREB3L4 (100411140): cyclic AMP-responsive element-binding protein 3-like protein 4 [K09048]
  ATF6B (100411862): cyclic AMP-dependent transcription factor ATF-6 beta isoform X1 [K09049]
  KIF5A (100386081): kinesin heavy chain [K10396; EC 5.6.1.3]
  KIF5B (100389442): kinesin-1 heavy chain [K10396; EC 5.6.1.3]
  KIF5C (100392318): kinesin heavy chain [K10396; EC 5.6.1.3]
  PPP2R3A (100398540): serine/threonine-protein phosphatase 2A regulatory subunit B'' subunit alpha isoform X1 [K11583]
  PPP2R3C (100399834): serine/threonine-protein phosphatase 2A regulatory subunit B'' subunit gamma isoform X1 [K11583]
  PPP2R3B (100404394): serine/threonine-protein phosphatase 2A regulatory subunit B'' subunit beta isoform X1 [K11583]
  128928017: serine/threonine-protein phosphatase 2A regulatory subunit B'' subunit beta isoform X1 [K11583]
  PPP2R5B (100407360): serine/threonine-protein phosphatase 2A 56 kDa regulatory subunit beta isoform isoform X1 [K11584]
  PPP2R5A (100411858): serine/threonine-protein phosphatase 2A 56 kDa regulatory subunit alpha isoform isoform X1 [K11584]
  PPP2R5E (100413827): serine/threonine-protein phosphatase 2A 56 kDa regulatory subunit epsilon isoform isoform X1 [K11584]
  PPP2R5D (100414007): serine/threonine-protein phosphatase 2A 56 kDa regulatory subunit delta isoform [K11584]
  PPP2R5C (100415024): serine/threonine-protein phosphatase 2A 56 kDa regulatory subunit gamma isoform [K11584]
  CALY (100393936): neuron-specific vesicular protein calcyon [K15493]
  PPP1R1B (100390614): protein phosphatase 1 regulatory subunit 1B isoform X1 [K15494]
  PRKCB (100410136): protein kinase C beta type isoform X1 [K19662; EC 2.7.11.13]
  PRKCG (100404028): protein kinase C gamma type isoform X1 [K19663; EC 2.7.11.13]
